fatty acid beta-oxidation II (peroxisome) in Dietzia cercidiphylli
Subsystem of 498199.7 (emmamglass/ProbioticsAndWomensHealth), a genome-scale metabolic model of Dietzia cercidiphylli. It holds 3 reactions and 30 genes.
The model file names no subsystems; reactions are grouped by the subsystem or pathway that their identifiers have in BiGG, VMH, KEGG or MetaCyc, so a group may be only a fragment of its pathway.
Identifiers like dpc:A6048_02325 are KEGG genes, often of other species, which seem to stand in for this genome's matching genes.

reaction | equation | compartment | EC | gene rule | PMID
rxn35692_c: Acyl-Coa Oxidase | O2 + Myristoyl-CoA => H2O2 + (2E)-Tetradecenoyl-CoA | cytosol | 1.3.3.6 | dpc:A6048_02325 or diz:CT688_04815 or rha:RHA1_ro10306 or diz:CT688_02615 or pstg:E8M01_20365 or rpa:RPA1709 or diz:CT688_15210 or rop:ROP_26640 or diz:CT688_04840 or mvq:MYVA_0933 or diz:CT688_06275 or cgd:CR3_3895 or sufl:FIL70_08450 or rrs:RoseRS_2972 or dpc:A6048_00370 or diz:CT688_10240 or fre:Franean1_4497 or rer:RER_pREL1-02720 or gom:D7316_02529 or dlu:A6035_15050 or psey:GU243_03785 or diz:CT688_11965 or dpc:A6048_02540 | -
rxn35691_c: Acyl-Coa Oxidase | Palmitoyl-CoA + O2 => (2E)-Hexadecenoyl-CoA + H2O2 | cytosol | 1.3.3.6 | dpc:A6048_02325 or diz:CT688_04815 or rha:RHA1_ro10306 or diz:CT688_02615 or pstg:E8M01_20365 or rpa:RPA1709 or diz:CT688_15210 or rop:ROP_26640 or diz:CT688_04840 or mvq:MYVA_0933 or diz:CT688_06275 or cgd:CR3_3895 or sufl:FIL70_08450 or rrs:RoseRS_2972 or dpc:A6048_00370 or diz:CT688_10240 or fre:Franean1_4497 or rer:RER_pREL1-02720 or gom:D7316_02529 or dlu:A6035_15050 or psey:GU243_03785 or diz:CT688_11965 or dpc:A6048_02540 | -
rxn35693_c: Acyl-Coa Oxidase | Hexanoyl-CoA + O2 => (2E)-Hexenoyl-CoA + H2O2 | cytosol | 1.3.3.6 | dpc:A6048_02325 or diz:CT688_04815 or rha:RHA1_ro10306 or bmb:BruAb1_1314 or diz:CT688_02615 or pstg:E8M01_20365 or aoe:Clos_0636 or rpa:RPA1709 or fnu:FN1424 or diz:CT688_15210 or rop:ROP_26640 or diz:CT688_04840 or mvq:MYVA_0933 or diz:CT688_06275 or cgd:CR3_3895 or sufl:FIL70_08450 or rrs:RoseRS_2972 or dpc:A6048_00370 or gps:C427_1949 or emt:CPZ25_015210 or diz:CT688_10240 or fre:Franean1_4497 or rer:RER_pREL1-02720 or ati:AL072_28330 or gom:D7316_02529 or dlu:A6035_15050 or vil:CFK37_07720 or psey:GU243_03785 or diz:CT688_11965 or dpc:A6048_02540 | -